KCNAB1: predicted functional interactions
Reactome functional interaction network. Organism: Homo sapiens.

- KCNAB1 has a predicted functional interaction (classifier score) with KCNAB2 (0.88).